# Lipid metabolism > phytosterol biosynthesis > plant sterol pathway > sterol delta8-delta7 isomerase

Organism: Ceratophyllum demersum
Source: MapMan bin assignment (PLAZA 5.0)

Genes assigned to this bin (1):
- CDE04G3258

Identifier: 5.5.1.4
Parent bin: Lipid metabolism > phytosterol biosynthesis > plant sterol pathway
